# Lipid metabolism > lipid degradation > fatty acid degradation > glyoxylate cycle > isocitrate lyase

Organism: Daucus carota
Source: MapMan bin assignment (PLAZA 5.0)

Genes assigned to this bin (3):
- DCAR_012950
- DCAR_019287
- DCAR_021183

Identifier: 5.7.3.6.3
Parent bin: Lipid metabolism > lipid degradation > fatty acid degradation > glyoxylate cycle
